244292.6 (emmamglass/ProbioticsAndWomensHealth): Steroid hormone biosynthesis
Organism: Mycobacterium nebraskense
15 reactions and 15 genes.
The model file names no subsystems; reactions are grouped by the subsystem or pathway that their identifiers have in BiGG, VMH, KEGG or MetaCyc, so a group may be only a fragment of its pathway.
The model names genes by KEGG entries, such as vir:X953_15095. These are probably homologs, not this organism's own genes.

1. Estrone 3-sulfate sulfohydrolase, EC 3.1.6.1, 3.1.6.2
   Estrone 3-sulfate + H2O → Estrone + Sulfate + H+  (cytosol)
   Genes: vir:X953_15095 or hrr:HZS55_14630

2. 11-Deoxycortisol delta5-delat4-isomerase, EC 1.1.1.145, 5.3.3.1
   Cortodoxone + NADH + H+ ⇌ 17alpha,21-Dihydroxypregnenolone + NAD  (cytosol)
   Genes: msa:Mycsm_05758 or sok:D0B54_00185 or myo:OEM_06060 or hne:HNE_1461 or mit:OCO_05450 or mpa:MAP_2705c

3. 3Beta-Hydroxyandrost-5-En-17-One:Nad+ 3-Oxidoreductase/Delta5-Delta-4 Isomerase, EC 1.1.1.145, 5.3.3.1
   DHA + NAD ⇌ Androstenedione + NADH + H+  (cytosol)
   Genes: msa:Mycsm_05758 or sok:D0B54_00185 or myo:OEM_06060 or hne:HNE_1461 or mit:OCO_05450 or mpa:MAP_2705c

4. Testosterone delta5-delat4-isomerase, EC 1.1.1.145, 5.3.3.1
   Testosterone + NADH + H+ ⇌ Androstenediol + NAD  (cytosol)
   Genes: msa:Mycsm_05758 or sok:D0B54_00185 or myo:OEM_06060 or hne:HNE_1461 or mit:OCO_05450 or mpa:MAP_2705c

5. 16alpha-Hydroxyandrost-4-ene-3,17-dione delta5-delat4-isomerase, EC 1.1.1.145, 5.3.3.1
   4-Androsten-16alpha-ol-3,17-dione + NADH + H+ ⇌ 16alpha-Hydroxydehydroepiandrosterone + NAD  (cytosol)
   Genes: msa:Mycsm_05758 or sok:D0B54_00185 or myo:OEM_06060 or hne:HNE_1461 or mit:OCO_05450 or mpa:MAP_2705c

6. Pregnenolone:NAD+ 3-oxidoreductase, EC 1.1.1.145, 5.3.3.1
   Pregnenolone + NAD ⇌ Progesterone + NADH + H+  (cytosol)
   Genes: msa:Mycsm_05758 or sok:D0B54_00185 or myo:OEM_06060 or hne:HNE_1461 or mit:OCO_05450 or mpa:MAP_2705c

7. Cortisol delta5-delat4-isomerase, EC 1.1.1.145, 5.3.3.1
   Cortisol + NADH + H+ ⇌ 11beta,17alpha,21-Trihydroxypregnenolone + NAD  (cytosol)
   Genes: msa:Mycsm_05758 or sok:D0B54_00185 or myo:OEM_06060 or hne:HNE_1461 or mit:OCO_05450 or mpa:MAP_2705c

8. 21-Hydroxypregnenolone:NAD+ 3-oxidoreductase, EC 1.1.1.145, 5.3.3.1
   21-Hydroxypregnenolone + NAD ⇌ DOC + NADH + H+  (cytosol)
   Genes: msa:Mycsm_05758 or sok:D0B54_00185 or myo:OEM_06060 or hne:HNE_1461 or mit:OCO_05450 or mpa:MAP_2705c

9. 17alpha-Hydroxypregnenolone:NAD+ 3-oxidoreductase, EC 1.1.1.145, 5.3.3.1
   17alpha-Hydroxypregnenolone + NAD ⇌ 17alpha-Hydroxyprogesterone + NADH + H+  (cytosol)
   Genes: msa:Mycsm_05758 or sok:D0B54_00185 or myo:OEM_06060 or hne:HNE_1461 or mit:OCO_05450 or mpa:MAP_2705c

10. rxn03260, EC 2.1.1.6
   2-OH-Estradiol + S-Adenosyl-L-methionine ⇌ 2-Methoxyestradiol-17beta + S-Adenosyl-homocysteine + H+  (cytosol)
   Genes: mul:MUL_1691 or mmal:CKJ54_13315

11. S-Adenosyl-L-Methionine:2-Hydroxyestrone O-Methyltransferase, EC 2.1.1.6
   2-Hydroxyestrone + S-Adenosyl-L-methionine ⇌ 2-Methoxyestrone + S-Adenosyl-homocysteine + H+  (cytosol)
   Genes: mul:MUL_1691 or mmal:CKJ54_13315

12. Cortol:NAD+ oxidoreductase, EC 1.1.1.53
   Cortol + NAD ⇌ Urocortisol + NADH + H+  (cytosol)
   Genes: mir:OCQ_50430 or mpa:MAP_3577 or aak:AA2016_6632 or mfj:MFLOJ_03720 or rdi:CMV14_18875

13. Cortolone:NAD+ oxidoreductase, EC 1.1.1.53
   Cortolone + NAD ⇌ Urocortisone + NADH + H+  (cytosol)
   Genes: mir:OCQ_50430 or mpa:MAP_3577 or aak:AA2016_6632 or mfj:MFLOJ_03720 or rdi:CMV14_18875

14. 3Alpha,20Alpha,21-Trihydroxy-5Beta-Pregnane-11-One:Nad+ Oxidoreductase, EC 1.1.1.53
   3alpha,20alpha,21-Trihydroxy-5beta-pregnane-11-one + NAD ⇌ 5beta-Pregnane-3alpha,21-diol-11,20-dione + NADH + H+  (cytosol)
   Genes: mir:OCQ_50430 or mpa:MAP_3577 or aak:AA2016_6632 or mfj:MFLOJ_03720 or rdi:CMV14_18875

15. Pregnanediol:NAD+ oxidoreductase, EC 1.1.1.53
   Diol + NAD ⇌ 3alpha-Hydroxy-5beta-pregnane-20-one + NADH + H+  (cytosol)
   Genes: mir:OCQ_50430 or mpa:MAP_3577 or aak:AA2016_6632 or mfj:MFLOJ_03720 or rdi:CMV14_18875

Genes: vir:X953_15095, hrr:HZS55_14630, msa:Mycsm_05758, sok:D0B54_00185, myo:OEM_06060, hne:HNE_1461, mit:OCO_05450, mpa:MAP_2705c, mul:MUL_1691, mmal:CKJ54_13315, mir:OCQ_50430, mpa:MAP_3577, aak:AA2016_6632, mfj:MFLOJ_03720, rdi:CMV14_18875